Organism: Gallus gallus

Inferred computationally, by protein orthology, from the curated human pathway; names of forms and residue numbers follow that pathway's proteins.

Steps (the source gives no order; links and order are inferred where one step's product is used by another):

(1) JAKs bind LIFR
Equation: JAK1, JAK2, (TYK2) [cytosol] + LIFR [plasma membrane] → JAKs:LIFR [plasma membrane]
Where:
  JAK1, JAK2, (TYK2) = any of JAK1, JAK2, TYK2
  JAKs:LIFR = complex of JAK1, JAK2, (TYK2), LIFR
References, PMID: 10586060, 8272873
Followed by: step 2, step 5

(2) LIF binds LIFR
Equation: JAKs:LIFR [plasma membrane] + LIF [extracellular region] → LIF:LIFR:JAKs [plasma membrane]
Where:
  LIF:LIFR:JAKs = complex of JAKs:LIFR, LIF
References, PMID: 9334309, 3127201, 15519241, 12410313, 1457124, 12601009, 1566332
Followed by: step 3

(3) OSM,LIF,CTF1 receptor complex binds gp130
Equation: IL6ST + LIF:LIFR:JAKs → LIF,OSM receptor complex:gp130
Location: plasma membrane
Where:
  LIF,OSM receptor complex:gp130 = complex of IL6ST, LIF:LIFR:JAKs
References, PMID: 15519241, 2779549

(4) gp130:JAKs bind CNTFR
Equation: CNTF:CNTFR,CRLF1:CLCF1:CNTFR + IL6ST:JAK1, JAK2, (TYK2) → CNTF:CNTFR,CRLF1:CLCF1:CNTFR:IL6ST:JAK1, JAK2, (TYK2)
Location: plasma membrane
Where:
  CNTF:CNTFR,CRLF1:CLCF1:CNTFR = any of CNTF:CNTFR, CNTFR:CRLF1:CLCF1
  CNTF:CNTFR = complex of CNTFR, CNTF
  CNTFR:CRLF1:CLCF1 = complex of CNTFR, CRLF1:CLCF1
  CRLF1:CLCF1 = complex of CRLF1, CLCF1
  IL6ST:JAK1, JAK2, (TYK2) = complex of JAK1, JAK2, (TYK2), IL6ST
  CNTF:CNTFR,CRLF1:CLCF1:CNTFR:IL6ST:JAK1, JAK2, (TYK2) = complex of CNTF:CNTFR,CRLF1:CLCF1:CNTFR, IL6ST:JAK1, JAK2, (TYK2)
References, PMID: 12707266, 7852997, 8552649, 9143707
Followed by: step 5

(5) LIFR:JAKs bind gp130:JAKs:CNTFR
Equation: JAKs:LIFR + CNTF:CNTFR,CRLF1:CLCF1:CNTFR:IL6ST:JAK1, JAK2, (TYK2) → CNTF:CNTFR,CRLF1:CLCF1:CNTFR:gp130:JAKs:LIFR:JAKs
Location: plasma membrane
Where:
  CNTF:CNTFR,CRLF1:CLCF1:CNTFR:gp130:JAKs:LIFR:JAKs = complex of JAKs:LIFR, CNTF:CNTFR,CRLF1:CLCF1:CNTFR:IL6ST:JAK1, JAK2, (TYK2)
References, PMID: 16051226, 9238703, 8390097, 21715184, 11943154

(6) CRLF1 binds CLCF1
Equation: CRLF1 + CLCF1 → CRLF1:CLCF1
Location: extracellular region
References, PMID: 10966616, 15450249
Followed by: step 7

(7) CRLF1:CLCF1 binds CNTRF
Equation: CNTFR [plasma membrane] + CRLF1:CLCF1 [extracellular region] → CNTFR:CRLF1:CLCF1 [plasma membrane]
References, PMID: 18246092, 10966616, 11294841, 7852997, 21715184, 8552649

(8) CNTF binds CNTFR complex
Equation: CNTFR [plasma membrane] + CNTF [extracellular region] → CNTF:CNTFR [plasma membrane]
References, PMID: 8627290, 10812968, 7852997

(9) JAKs bind OSMR
Equation: JAK1, JAK2, (TYK2) [cytosol] + OSMR [plasma membrane] → JAKs:OSMR [plasma membrane]
Where:
  JAKs:OSMR = complex of JAK1, JAK2, (TYK2), OSMR
References, PMID: 10586060, 8272873

Participating genes (11): CLCF1, CNTF, CNTFR, CRLF1, IL6ST, JAK1, JAK2, LIF, LIFR, OSMR, TYK2

These steps make up the pathway: IL-6-type cytokine receptor ligand interactions
Reactome R-GGA-6788467

Part of: Interleukin-6 family signaling

References, PMID: 12773095, 9716487